Protein homeostasis > ubiquitin-proteasome system > ubiquitin-fold protein conjugation > Cullin-based ubiquitylation complexes > SKP1-CUL1-FBX (SCF) E3 ubiquitin ligase complexes
Physcomitrium patens, MapMan bin assignment (MapMan store resource 542)

Identifier: 19.2.2.8.1
Parent bin: Protein homeostasis > ubiquitin-proteasome system > ubiquitin-fold protein conjugation > Cullin-based ubiquitylation complexes
Child terms with annotated genes: Protein homeostasis > ubiquitin-proteasome system > ubiquitin-fold protein conjugation > Cullin-based ubiquitylation complexes > SKP1-CUL1-FBX (SCF) E3 ubiquitin ligase complexes > scaffold component CUL1/CUL2 (3); Protein homeostasis > ubiquitin-proteasome system > ubiquitin-fold protein conjugation > Cullin-based ubiquitylation complexes > SKP1-CUL1-FBX (SCF) E3 ubiquitin ligase complexes > target protein binding component SKP1/ASK1 (11); Protein homeostasis > ubiquitin-proteasome system > ubiquitin-fold protein conjugation > Cullin-based ubiquitylation complexes > SKP1-CUL1-FBX (SCF) E3 ubiquitin ligase complexes > UBQ-E2-recruiting component RBX1 (3); Protein homeostasis > ubiquitin-proteasome system > ubiquitin-fold protein conjugation > Cullin-based ubiquitylation complexes > SKP1-CUL1-FBX (SCF) E3 ubiquitin ligase complexes > F-BOX substrate adaptor activities (35); Protein homeostasis > ubiquitin-proteasome system > ubiquitin-fold protein conjugation > Cullin-based ubiquitylation complexes > SKP1-CUL1-FBX (SCF) E3 ubiquitin ligase complexes > adaptor protein exchange factor (CAND1) (2)

Protein homeostasis > ubiquitin-proteasome system > ubiquitin-fold protein conjugation > Cullin-based ubiquitylation complexes > SKP1-CUL1-FBX (SCF) E3 ubiquitin ligase complexes > scaffold component CUL1/CUL2 (3):
- pp3c16_1640v3.1
- pp3c5_14660v3.1
- pp3c6_12900v3.1

Protein homeostasis > ubiquitin-proteasome system > ubiquitin-fold protein conjugation > Cullin-based ubiquitylation complexes > SKP1-CUL1-FBX (SCF) E3 ubiquitin ligase complexes > target protein binding component SKP1/ASK1 (11):
pp3c14_18020v3.1, pp3c20_7680v3.1, pp3c5_17130v3.1, pp3c2_5520v3.1, pp3c9_25390v3.1, pp3c23_19260v3.1, pp3c20_7590v3.1, pp3c14_22070v3.1, pp3c1_36090v3.1, pp3c24_19170v3.1, pp3c5_3410v3.1

Protein homeostasis > ubiquitin-proteasome system > ubiquitin-fold protein conjugation > Cullin-based ubiquitylation complexes > SKP1-CUL1-FBX (SCF) E3 ubiquitin ligase complexes > UBQ-E2-recruiting component RBX1 (3):
- pp3c11_19170v3.1
- pp3c19_5710v3.1
- pp3c7_7210v3.1

Protein homeostasis > ubiquitin-proteasome system > ubiquitin-fold protein conjugation > Cullin-based ubiquitylation complexes > SKP1-CUL1-FBX (SCF) E3 ubiquitin ligase complexes > F-BOX substrate adaptor activities (35):
- pp3c10_10820v3.1
- pp3c11_6360v3.1
- pp3c11_7220v3.1
- pp3c12_1700v3.1
- pp3c13_10960v3.1
- pp3c14_16580v3.1
- pp3c14_26460v3.1
- pp3c14_26462v3.1
- pp3c15_1340v3.1
- pp3c16_16630v3.1
- pp3c16_19240v3.1
- pp3c16_5370v3.1
- pp3c16_6980v3.1
- pp3c17_21920v3.1
- pp3c17_22609v3.1
- pp3c20_19230v3.1
- pp3c21_1540v3.1
- pp3c23_12690v3.1
- pp3c24_3500v3.1
- pp3c25_4500v3.1
- pp3c25_580v3.1
- pp3c25_6710v3.1
- pp3c2_31590v3.1
- pp3c3_15840v3.1
- pp3c3_38060v3.1
- pp3c4_11290v3.1
- pp3c4_17520v3.1
- pp3c5_14310v3.1
- pp3c5_2560v3.1
- pp3c6_13990v3.1
- pp3c7_15700v3.1
- pp3c7_26040v3.1
- pp3c7_3160v3.1
- pp3c9_17990v3.1
- pp3c9_8080v3.1

Protein homeostasis > ubiquitin-proteasome system > ubiquitin-fold protein conjugation > Cullin-based ubiquitylation complexes > SKP1-CUL1-FBX (SCF) E3 ubiquitin ligase complexes > adaptor protein exchange factor (CAND1) (2):
pp3c4_6460v3.1 pp3c8_3260v3.1
